Bacterial chemotaxis - Actinobacillus arthritidis
KEGG pathway aart02030
Organism: Actinobacillus arthritidis (Prokaryotes > Bacteria > other Gammaproteobacteria > Actinobacillus)
Genes are placed on KEGG's reference pathway by orthology. The organism may not use every step.
Class: Cellular Processes > Cell motility

Interactions and regulation (reference wiring, genes placed by orthology)
- Key: -> activation, -| inhibition, => induced expression, =| repressed expression, --- binding, -+- dissociation, ..> indirect effect, -/- lost interaction, ... state change.
- Maltose -> malE
- D-Ribose -> rbsB
- D-Galactose -> mglB
- Dipeptide -> NYR89_04650 [dppA] group (NYR89_04650 [dppA], NYR89_06495 [dppA], NYR89_06500 [dppA], NYR89_07070 [dppA])

Genes
- malE (NYR89_06030): maltose/maltodextrin ABC transporter substrate-binding protein MalE [K10108]
- rbsB (NYR89_09065): ribose ABC transporter substrate-binding protein RbsB [K10439]
- mglB (NYR89_04395): galactose/glucose ABC transporter substrate-binding protein MglB [K10540]
- mglB (NYR89_09955): galactose/glucose ABC transporter substrate-binding protein MglB [K10540]
- NYR89_04650: ABC transporter substrate-binding protein [K12368]
- NYR89_06495: ABC transporter substrate-binding protein [K12368]
- NYR89_06500: ABC transporter substrate-binding protein [K12368]
- NYR89_07070: ABC transporter substrate-binding protein [K12368]
